# Porphyrin metabolism - Cryptobacterium curtum
KEGG pathway ccu00860
Organism: Cryptobacterium curtum (Prokaryotes > Bacteria > Actinomycetota > Cryptobacterium)
Derived from the reference map by orthology, which does not show that the pathway is active here.
Class: Metabolism > Metabolism of cofactors and vitamins

[Heme biosynthesis, archaea, siroheme => heme (module M00847, complete in this genome)]
Step 1: Siroheme => 12,18-Didecarboxysiroheme. Siroheme <=> 12,18-Didecarboxysiroheme + 2 CO2 (R12000, EC 4.1.1.111). Catalysed by siroheme decarboxylase: Ccur_12320.
Step 2: 12,18-Didecarboxysiroheme <=> Fe-coproporphyrin III (R12001). Catalysed by Fe-coproporphyrin III synthase: Ccur_12350.
Step 3: Fe-coproporphyrin III => Heme. Fe-coproporphyrin III + 2 S-Adenosyl-L-methionine <=> Heme + 2 CO2 + 2 5'-Deoxyadenosine + 2 L-Methionine (R12002, EC 1.3.98.6). Catalysed by AdoMet-dependent heme synthase: Ccur_12330.

[Heme biosynthesis, plants and bacteria, glutamate => heme (module M00121, partly present)]
Step 1: L-Glutamate => L-Glutamyl-tRNA(Glu). tRNA(Glu) + L-Glutamate + ATP <=> L-Glutamyl-tRNA(Glu) + Diphosphate + AMP (R05578, EC 6.1.1.17). Catalysed by glutamyl-tRNA synthetase: Ccur_08460.
Step 2: L-Glutamyl-tRNA(Glu) => (S)-4-Amino-5-oxopentanoate. L-Glutamyl-tRNA(Glu) + NADPH + H+ <=> (S)-4-Amino-5-oxopentanoate + tRNA(Glu) + NADP+ (R04109, EC 1.2.1.70). Catalysed by glutamyl-tRNA reductase: Ccur_12380.
Step 3: (S)-4-Amino-5-oxopentanoate => 5-Aminolevulinate. 5-Aminolevulinate <=> (S)-4-Amino-5-oxopentanoate (R02272, EC 5.4.3.8). Catalysed by glutamate-1-semialdehyde 2,1-aminomutase: Ccur_12310.
Step 4: 5-Aminolevulinate => Porphobilinogen. 2 5-Aminolevulinate <=> Porphobilinogen + 2 H2O (R00036, EC 4.2.1.24). Catalysed by porphobilinogen synthase: Ccur_12340.
Step 5: Porphobilinogen => Hydroxymethylbilane. 4 Porphobilinogen + H2O <=> Hydroxymethylbilane + 4 Ammonia (R00084, EC 2.5.1.61). Catalysed by hydroxymethylbilane synthase: Ccur_12370.
Step 6: Hydroxymethylbilane => Uroporphyrinogen III. Hydroxymethylbilane <=> Uroporphyrinogen III + H2O (R03165, EC 4.2.1.75). Catalysed by uroporphyrinogen III methyltransferase / synthase: Ccur_12360.
Step 7: Uroporphyrinogen III => Coproporphyrinogen III. Reaction R03197. No gene is listed for this step.
Step 8: Coproporphyrinogen III => Protoporphyrinogen IX. Reaction R03220 or R06895. No gene is listed for this step.
Step 9: Protoporphyrinogen IX => Protoporphyrin. Reaction R03222 or R09489 or R12605. No gene is listed for this step.
Step 10: Protoporphyrin => Heme. Protoporphyrin + Fe2+ <=> Heme + 2 H+ (R00310, EC 4.98.1.1). Catalysed by protoporphyrin/coproporphyrin ferrochelatase: Ccur_06370.

[Siroheme biosynthesis, glutamyl-tRNA => siroheme (module M00846, partly present)]
Step 1: L-Glutamyl-tRNA(Glu) => (S)-4-Amino-5-oxopentanoate. Reaction R04109 (Ccur_12380), as in step 2 of module M00121.
Step 2: (S)-4-Amino-5-oxopentanoate => 5-Aminolevulinate. Reaction R02272 (Ccur_12310), as in step 3 of module M00121.
Step 3: 5-Aminolevulinate => Porphobilinogen. Reaction R00036 (Ccur_12340), as in step 4 of module M00121.
Step 4: Porphobilinogen => Hydroxymethylbilane. Reaction R00084 (Ccur_12370), as in step 5 of module M00121.
Step 5: Hydroxymethylbilane => Uroporphyrinogen III. Reaction R03165 (Ccur_12360), as in step 6 of module M00121.
Step 6: Uroporphyrinogen III => Precorrin 2. 2 S-Adenosyl-L-methionine + Uroporphyrinogen III <=> 2 S-Adenosyl-L-homocysteine + Precorrin 2 (R03194, EC 2.1.1.107). Catalysed by uroporphyrinogen III methyltransferase / synthase: Ccur_12360.
Step 7: Precorrin 2 => Sirohydrochlorin. Precorrin 2 + NAD+ <=> Sirohydrochlorin + NADH + H+ (R03947, EC 1.3.1.76). Catalysed by precorrin-2 dehydrogenase: Ccur_12390.
Step 8: Sirohydrochlorin => Siroheme. Reaction R02864. No gene is listed for this step.

[Further reactions]
- Coproporphyrin III => Fe-coproporphyrin III. Fe-coproporphyrin III + 2 H+ <=> Coproporphyrin III + Fe2+ (R11329, EC 4.99.1.9). Catalysed by protoporphyrin/coproporphyrin ferrochelatase: Ccur_06370.
- L-Threonine O-3-phosphate => D-1-Aminopropan-2-ol O-phosphate. L-Threonine O-3-phosphate <=> D-1-Aminopropan-2-ol O-phosphate + CO2 (R06530, EC 4.1.1.81). Catalysed by threonine-phosphate decarboxylase: Ccur_06320.

[Modules complete in this genome]
- Heme biosynthesis, archaea, siroheme => heme (M00847)
